Carbohydrate-active enzymes of one genome, by CAZy family (locus or protein name [GenBank protein]).
Glycoside Hydrolases (GH) in 17 proteins; GlycosylTransferases (GT) in 47 proteins; Carbohydrate Esterases (CE) in 5 proteins; Carbohydrate-Binding Modules (CBM) in 3 proteins

GH1
  L0Z66_10540 [XHE54080.1]
GH13
  L0Z66_10515 [XHE54077.1]
GH18+CE4+GT2
  L0Z66_13760 [XHE54571.1]
GH23
  L0Z66_18490 [XHE55282.1]
  L0Z66_05165 [XHE56059.1]
  L0Z66_11530 [XHE54233.1]
  L0Z66_07100 [XHE56350.1]
GH25
  L0Z66_17985 [XHE55198.1]
GH36
  L0Z66_10930 [XHE54139.1]
GH42
  L0Z66_10960 [XHE54145.1]
GH103
  L0Z66_07935 [XHE56480.1]
  L0Z66_16850 [XHE55030.1]
  L0Z66_18660 [XHE56944.1]
  L0Z66_14520 [XHE54683.1]
GH186
  L0Z66_08030 [XHE56495.1]
GH188
  L0Z66_07655 [XHE56438.1]
GHnc
  L0Z66_16085 [XHE54910.1]
GT1
  L0Z66_12465 [XHE54379.1]
  L0Z66_12485 [XHE54381.1]
GT2
  L0Z66_13510 [XHE54532.1]
  L0Z66_11945 [XHE54304.1]
  L0Z66_08035 (MdoH) [XHE56496.1]
  L0Z66_19505 [XHE56896.1]
  L0Z66_19500 [XHE56895.1]
  L0Z66_19475 [XHE56890.1]
  L0Z66_11280 [XHE54197.1]
  L0Z66_11940 [XHE54303.1]
  L0Z66_05910 [XHE56170.1]
  L0Z66_12100 [XHE54324.1]
  L0Z66_19885 [XHE57080.1]
  L0Z66_19470 [XHE56889.1]
GT4
  L0Z66_19775 [XHE57068.1]
  L0Z66_12475 (fragment) [XHE54380.1]
  L0Z66_09230 [XHE56687.1]
  L0Z66_11995 [XHE54309.1]
  L0Z66_19895 (fragment) [XHE57082.1]
GT11
  L0Z66_16210 [XHE54930.1]
GT14
  L0Z66_14780 [XHE54720.1]
  L0Z66_18205 [XHE55233.1]
GT19
  L0Z66_07005 (LpxB) [XHE56338.1]
GT25
  L0Z66_16235 [XHE54935.1]
GT26
  L0Z66_11950 [XHE54305.1]
GT28
  L0Z66_09520 [XHE53917.1]
GT30
  L0Z66_15990 [XHE54895.1]
  L0Z66_09225 [XHE56686.1]
GT32
  L0Z66_03175 [XHE55739.1]
GT41
  L0Z66_05490 [XHE56108.1]
  L0Z66_06415 [XHE56244.1]
  L0Z66_17120 [XHE55074.1]
GT51
  L0Z66_14700 (MtgA) [XHE54710.1]
  L0Z66_14050 (PbpC) [XHE54613.1]
  L0Z66_04390 [XHE55931.1]
  L0Z66_18270 [XHE55244.1]
GT92
  L0Z66_03170 (fragment) [XHE56750.1]
GT107+GT107
  L0Z66_10005 [XHE53993.1]
GT119
  L0Z66_01455 (RodA) [XHE55476.1]
GTnc
  L0Z66_08845 [XHE56626.1]
  L0Z66_03165 [XHE55738.1]
  L0Z66_02410 [XHE55622.1]
  L0Z66_19510 [XHE56897.1]
  L0Z66_08300 [XHE56539.1]
  L0Z66_14785 [XHE54721.1]
  L0Z66_19230 [XHE56854.1]
CE4
  L0Z66_11890 (PuuE) [XHE54294.1]
CE9
  L0Z66_03850 (fragment) [XHE55844.1]
  L0Z66_00770 (NagA) [XHE55360.1]
CE11
  L0Z66_09470 (LpxC) [XHE53911.1]
CBM50
  L0Z66_14320 [XHE54651.1]
  L0Z66_14315 [XHE54650.1]
  L0Z66_04950 [XHE56025.1]

Together, these records describe Phaeobacter sp. BS34.